Monobactam biosynthesis - Rhodoferax sp. WC2427
KEGG pathway rhof00261
Organism: Rhodoferax sp. WC2427 (Prokaryotes > Bacteria > Betaproteobacteria > Rhodoferax)
Derived from the reference map by orthology, which does not show that the pathway is active here.
Class: Metabolism > Biosynthesis of other secondary metabolites

[Reactions]
  L-Aspartate => 4-Phospho-L-aspartate. ATP + L-Aspartate <=> ADP + 4-Phospho-L-aspartate (R00480, EC 2.7.2.4). Catalysed by aspartate kinase: AB3G31_07560.
  Sulfate => Adenylyl sulfate. ATP + Sulfate <=> Diphosphate + Adenylyl sulfate (R00529, EC 2.7.7.4). Catalysed by sulfate adenylyltransferase subunit 1: AB3G31_09865; sulfate adenylyltransferase subunit 2: cysD (AB3G31_09870).
  Pyruvate + L-Aspartate 4-semialdehyde => (2S,4S)-4-Hydroxy-2,3,4,5-tetrahydrodipicolinate. L-Aspartate 4-semialdehyde + Pyruvate <=> (2S,4S)-4-Hydroxy-2,3,4,5-tetrahydrodipicolinate + H2O (R10147, EC 4.3.3.7). Catalysed by 4-hydroxy-tetrahydrodipicolinate synthase: AB3G31_09425, dapA (AB3G31_14375).
  (2S,4S)-4-Hydroxy-2,3,4,5-tetrahydrodipicolinate => 2,3,4,5-Tetrahydrodipicolinate. 2,3,4,5-Tetrahydrodipicolinate + NAD+ + H2O <=> (2S,4S)-4-Hydroxy-2,3,4,5-tetrahydrodipicolinate + NADH + H+ (R04198, EC 1.17.1.8). Catalysed by 4-hydroxy-tetrahydrodipicolinate reductase: dapB (AB3G31_20295).
  (2S,4S)-4-Hydroxy-2,3,4,5-tetrahydrodipicolinate => 2,3,4,5-Tetrahydrodipicolinate. 2,3,4,5-Tetrahydrodipicolinate + NADP+ + H2O <=> (2S,4S)-4-Hydroxy-2,3,4,5-tetrahydrodipicolinate + NADPH + H+ (R04199, EC 1.17.1.8). Catalysed by 4-hydroxy-tetrahydrodipicolinate reductase: dapB.
  (S)-4-Hydroxymandelate => 4-Hydroxyphenylglyoxylate. (S)-4-Hydroxymandelate + Oxygen <=> 4-Hydroxyphenylglyoxylate + Hydrogen peroxide (R06633, EC 1.1.3.46). Catalysed by 4-hydroxymandelate oxidase: AB3G31_04140.

[Other genes on the map]
  asd (AB3G31_04625): (GenBank) aspartate-semialdehyde dehydrogenase [K00133; EC 1.2.1.11]
